Path2Models BMID000000140937: Glyoxylate and dicarboxylate metabolism
Organism: Phaeosphaeria nodorum (strain SN15 / ATCC MYA-4574 / FGSC 10173)
23 reactions and 34 genes.
The model assigns no subsystems; reactions are grouped by the KEGG pathway of their KEGG reaction, so a group may be only a fragment of its pathway. Arrows are two-way because the pipeline did not curate directions.

1. isocitrate hydro-lyase (cis-aconitate-forming), EC 4.2.1.3
   H2O + cis-aconitate(3-) <-> isocitrate(3-)  (intracellular)
   Genes: SNOG_12234

2. isocitrate glyoxylate-lyase (succinate-forming), EC 4.1.3.1
   isocitrate(3-) <-> succinate(2-) + glyoxylate  (intracellular)
   Genes: SNOG_05626 or SNOG_07689

3. L-Serine:glyoxylate aminotransferase, EC 2.6.1.45
   L-serine + glyoxylate <-> glycine + 3-hydroxypyruvate  (intracellular)
   Genes: SNOG_05049 or SNOG_02898 or SNOG_12110

4. 5,10-Methylenetetrahydrofolate:glycine hydroxymethyltransferase, EC 2.1.2.1
   (6R)-5,10-methylenetetrahydrofolate + H2O + glycine <-> L-serine + (6S)-5,6,7,8-tetrahydrofolate  (intracellular)
   Genes: SNOG_02898 or SNOG_12110 or SNOG_07231

5. 10-Formyltetrahydrofolate amidohydrolase, EC 3.5.1.10
   H2O + 10-formyltetrahydrofolate(2-) <-> H(+) + formate + (6S)-5,6,7,8-tetrahydrofolate  (intracellular)
   Genes: SNOG_11837

6. Formamide amidohydrolase, EC 3.5.1.49
   formamide + H2O <-> NH4(+) + formate  (intracellular)
   Genes: SNOG_02699

7. Formate:NAD+ oxidoreductase, EC 1.2.1.2
   formate + NAD(+) <-> NADH(2-) + CO(2)  (intracellular)
   Genes: SNOG_01163

8. glycine synthase, EC 1.4.4.2, 1.8.1.4, 2.1.2.10
   glycine + (6S)-5,6,7,8-tetrahydrofolate + NAD(+) <-> NADH(2-) + CO(2) + NH4(+) + (6R)-5,10-methylenetetrahydrofolate  (intracellular)
   Genes: SNOG_10362 or SNOG_07231

9. (S)-malate:NAD+ oxidoreductase, EC 1.1.1.299, 1.1.1.37, 1.1.1.38
   H(+) + NADH(2-) + oxaloacetate <-> NAD(+) + (S)-malate  (intracellular)
   Genes: SNOG_05974 or SNOG_09027

10. acetyl-CoA:glyoxylate C-acetyltransferase (thioester-hydrolysing, carboxymethyl-forming), EC 2.3.3.9, 4.1.3.2
   H2O + acetyl-CoA(4-) + glyoxylate <-> H(+) + CoA + (S)-malate  (intracellular)
   Genes: SNOG_07548

11. D-Glycerate:NAD+ 2-oxidoreductase, EC 1.1.1.26, 1.1.1.29, 1.1.1.79, 1.1.1.81
   H(+) + NADH(2-) + 3-hydroxypyruvate <-> D-glycerate + NAD(+)  (intracellular)
   Genes: SNOG_08878

12. ATP:(R)-glycerate 3-phosphotransferase, EC 2.7.1.31
   H(+) + 3-phospho-D-glycerate + ADP <-> D-glycerate + ATP  (intracellular)
   Genes: SNOG_04850

13. D-Glycerate:NADP+ 2-oxidoreductase, EC 1.1.1.79, 1.1.1.81, 1.1.1.92
   H(+) + 3-hydroxypyruvate + NADPH <-> D-glycerate + NADP(+)  (intracellular)
   Genes: SNOG_08878

14. glycolate:NADP+ oxidoreductase, EC 1.1.1.26, 1.1.1.79
   H(+) + NADPH + glyoxylate <-> glycolate + NADP(+)  (intracellular)
   Genes: SNOG_08878 or SNOG_16101

15. Glycolate:oxygen 2-oxidoreductase, EC 1.1.3.-, 1.1.3.15
   hydrogen peroxide + glyoxylate <-> glycolate + dioxygen  (intracellular)
   Genes: SNOG_16101 or SNOG_08878

16. Glycolate:NAD+ oxidoreductase, EC 1.1.1.26, 1.1.1.29, 1.1.1.79
   H(+) + NADH(2-) + glyoxylate <-> glycolate + NAD(+)  (intracellular)
   Genes: SNOG_08878 or SNOG_16101

17. hydrogen-peroxide:hydrogen-peroxide oxidoreductase, EC 1.11.1.21, 1.11.1.6
   2 H2O + dioxygen <-> 2 hydrogen peroxide  (intracellular)
   Genes: SNOG_03173 or SNOG_03223 or SNOG_14133 or SNOG_14863

18. D-Ribulose 1,5-bisphosphate oxygenase, EC 4.1.1.-, 4.1.1.39
   2 H(+) + 3-phospho-D-glycerate + 2-phosphonatoglycolate(3-) <-> D-ribulose 1,5-bisphosphate(4-) + dioxygen  (intracellular)
   Genes: SNOG_00155 or SNOG_04615 or SNOG_09326 or SNOG_11326 or SNOG_11523

19. L-Glutamate:ammonia ligase (ADP-forming), EC 6.3.1.2
   H(+) + L-glutamine zwitterion + ADP + phosphate <-> NH4(+) + ATP + L-glutamate  (intracellular)
   Genes: SNOG_07840 or SNOG_14379

20. Glycine:2-oxoglutarate aminotransferase, EC 2.6.1.4, 2.6.1.44
   2-oxoglutarate + glycine <-> glyoxylate + L-glutamate  (intracellular)
   Genes: SNOG_05049

21. citrate hydro-lyase (cis-aconitate-forming), EC 4.2.1.3, 4.2.1.4
   H2O + cis-aconitate(3-) <-> citrate  (intracellular)
   Genes: SNOG_12234

22. acetyl-CoA:oxaloacetate C-acetyltransferase (thioester-hydrolysing), EC 2.3.3.1, 2.3.3.3, 4.1.3.7
   H2O + acetyl-CoA(4-) + oxaloacetate <-> H(+) + CoA + citrate  (intracellular)
   Genes: SNOG_01742 or SNOG_07690 or SNOG_06832 or SNOG_06833

23. Acetyl-CoA:acetyl-CoA C-acetyltransferase, EC 2.3.1.16, 2.3.1.9
   CoA + acetoacetyl-CoA(4-) <-> 2 acetyl-CoA(4-)  (intracellular)
   Genes: SNOG_04747 or SNOG_06364

Genes: SNOG_12234, SNOG_01742, SNOG_07690, SNOG_06832, SNOG_06833, SNOG_05974, SNOG_09027, SNOG_04747, SNOG_06364, SNOG_07840, SNOG_14379, SNOG_04850, SNOG_05049, SNOG_02898, SNOG_12110, SNOG_07231, SNOG_08878, SNOG_07548, SNOG_05626, SNOG_07689, SNOG_02699, SNOG_11837, SNOG_16101, SNOG_01163, SNOG_10362, SNOG_03173, SNOG_03223, SNOG_14133, SNOG_14863, SNOG_00155, SNOG_04615, SNOG_09326, SNOG_11326, SNOG_11523